A KEGG organism pathway
Organism: Bifidobacterium aquikefiricola (Prokaryotes > Bacteria > Actinomycetota > Bifidobacterium)
Genes are placed on KEGG's reference pathway by orthology. The organism may not use every step.
Only part of this genome's gene assignments is listed here.

[Reactions]
  di-trans,poly-cis-Undecaprenyl diphosphate => di-trans,poly-cis-Undecaprenyl phosphate. di-trans,poly-cis-Undecaprenyl diphosphate + H2O <=> di-trans,poly-cis-Undecaprenyl phosphate + Orthophosphate (R05627, EC 3.6.1.27). Catalysed by undecaprenyl-diphosphatase: uppP (QN215_04365).
  UDP-N-acetyl-D-glucosamine + di-trans,poly-cis-Undecaprenyl phosphate => N-Acetyl-alpha-D-glucosaminyl-diphospho-ditrans,octacis-undecaprenol. UDP-N-acetyl-D-glucosamine + di-trans,poly-cis-Undecaprenyl phosphate <=> N-Acetyl-alpha-D-glucosaminyl-diphospho-ditrans,octacis-undecaprenol + UMP (R12859, EC 2.7.8.33). Catalysed by UDP-GlcNAc:undecaprenyl-phosphate/decaprenyl-phosphate GlcNAc-1-phosphate transferase: QN215_03500.

Name of this pathway: Teichoic acid biosynthesis - Bifidobacterium aquikefiricola
KEGG pathway baqk00552
Class: Metabolism > Glycan biosynthesis and metabolism
